Organism: Acetobacter tropicalis. Proteins placed by automatic annotation (unreviewed entries).

Sub-pathway: cob(II)yrinate a,c-diamide from sirohydrochlorin (anaerobic route)
Step 10 of 10: cobyrinate a,c-diamide synthase (glutamine-hydrolyzing) (EC 6.3.5.11). Genes: cbiA (AtDm6_2506, A0A094YLJ2)
  cob(II)yrinate + 2 L-glutamine + 2 ATP + 2 H2O = cob(II)yrinate a,c diamide + 2 L-glutamate + 2 ADP + 2 phosphate + 2 H(+) [RHEA:26289]

Sub-pathway: adenosylcobalamin from cob(II)yrinate a,c-diamide
Step 2 of 7: corrinoid adenosyltransferase (EC 2.5.1.17). Genes: AtDm6_2469 (A0A095B0E1)
  2 cob(II)yrinate a,c diamide + reduced [electron-transfer flavoprotein] + 2 ATP = 2 adenosylcob(III)yrinate a,c-diamide + 2 triphosphate + oxidized [electron-transfer flavoprotein] + 3 H(+) [RHEA:11528]
  2 cob(II)alamin + reduced [electron-transfer flavoprotein] + 2 ATP = 2 adenosylcob(III)alamin + 2 triphosphate + oxidized [electron-transfer flavoprotein] + 3 H(+) [RHEA:28671]
Step 2 of 7: corrinoid adenosyltransferase (EC 2.5.1.17). Genes: AtDm6_0577 (A0A094YVE3)
  2 cob(II)alamin + reduced [electron-transfer flavoprotein] + 2 ATP = 2 adenosylcob(III)alamin + 2 triphosphate + oxidized [electron-transfer flavoprotein] + 3 H(+) [RHEA:28671]
  2 cob(II)yrinate a,c diamide + reduced [electron-transfer flavoprotein] + 2 ATP = 2 adenosylcob(III)yrinate a,c-diamide + 2 triphosphate + oxidized [electron-transfer flavoprotein] + 3 H(+) [RHEA:11528]
Step 5 of 7: adenosylcobinamide-phosphate guanylyltransferase (EC 2.7.7.62); adenosylcobinamide kinase (EC 2.7.1.156). Genes: AtDm6_1673 (A0A095B2U7)
  adenosylcob(III)inamide phosphate + GTP + H(+) = adenosylcob(III)inamide-GDP + diphosphate [RHEA:22712]
  adenosylcob(III)inamide + ATP = adenosylcob(III)inamide phosphate + ADP + H(+) [RHEA:15769]
  adenosylcob(III)inamide + GTP = adenosylcob(III)inamide phosphate + GDP + H(+) [RHEA:15765]
Step 7 of 7: adenosylcobinamide-GDP ribazoletransferase (EC 2.7.8.26). Genes: cobS (AtDm6_1671, A0A094ZLP0)
  alpha-ribazole 5'-phosphate + adenosylcob(III)inamide-GDP = adenosylcob(III)alamin 5'-phosphate + GMP + H(+) [RHEA:23560]
  alpha-ribazole + adenosylcob(III)inamide-GDP = adenosylcob(III)alamin + GMP + H(+) [RHEA:16049]

Not placed at a step:
Member: threonine-phosphate decarboxylase (EC 4.1.1.81). Genes: AtDm6_0943 (A0A094YV45)
  O-phospho-L-threonine + H(+) = (R)-1-aminopropan-2-yl phosphate + CO2 [RHEA:11492]
Other members. Genes: AtDm6_2499 (A0A094YJI0), AtDm6_2501 (A0A094YLI4), AtDm6_2503 (A0A094YNL3), cobD (AtDm6_0941, A0A094YTF1), AtDm6_2500 (A0A094ZI62), AtDm6_2505 (A0A094ZI70), AtDm6_2502 (A0A095AZL7), cobQ (AtDm6_0578, A0A095B9D3)

Pathway: adenosylcobalamin biosynthesis (cofactor biosynthesis) in Acetobacter tropicalis.
